DTTP biosynthesis in Thermococcus eurythermalis

Class: Pyrimidine metabolism. Proteins placed by automatic annotation (unreviewed entries).

Member: thymidylate synthase (FAD) (EC 2.1.1.148). Genes: thyX (TEU_07070, A0A097QUF5)
  dUMP + (6R)-5,10-methylene-5,6,7,8-tetrahydrofolate + NADPH + H(+) = dTMP + (6S)-5,6,7,8-tetrahydrofolate + NADP(+) [RHEA:29043]
